Gpbp1l2
Organism: Rattus norvegicus (translated from human by orthology)
Identifier: A0A8I5ZY38

Regulation collected from pathway and interaction resources:
1. Signalling regulators without a cited paper, each activates Gpbp1l2: Cdkl5, Gsk3b, Prkca, Prp4k [Wang]; Clk2 [PhosphoNetworks, Wang]
2. Foxp3 regulates transcription of Gpbp1l2 [HTRIdb; PMID 20554955]
3. Binding partners, no direction known: Cnot11 [HINT, HuRI, IntAct; PMID 33961781, 32296183]; Eif3e [HINT, HPRD, IntAct, SPIKE; PMID 33961781, 16189514, 17145710]; Ewsr1 [HPRD, SPIKE; PMID 16189514, 17145710]; Plekhf2 [HPRD, SPIKE; PMID 16189514, 17145710]